# Predicted complex ROPN1-ROPN1B
Organism: Homo sapiens
Complex Portal accession: CPX-11336

Components:
1. ROPN1B (Ropporin-1B, UniProt Q9BZX4)
2. ROPN1 (Ropporin-1A, UniProt Q9HAT0)

hu.MAP: huMAP3_01136.1
Evidence: machine learning method evidence used in automatic assertion (ECO:0008004)